UDP-N-acetyl-alpha-D-glucosamine biosynthesis in Allosphingosinicella indica

Class: Nucleotide-sugar biosynthesis. Proteins placed by automatic annotation (unreviewed entries).

Sub-pathway: UDP-N-acetyl-alpha-D-glucosamine from N-acetyl-alpha-D-glucosamine 1-phosphate
Step 1 of 1: UDP-N-acetylglucosamine diphosphorylase (EC 2.7.7.23); glucosamine-1-phosphate N-acetyltransferase (EC 2.3.1.157). Genes: glmU (SAMN06295910_2275, A0A1X7GV95)
  N-acetyl-alpha-D-glucosamine 1-phosphate + UTP + H(+) = UDP-N-acetyl-alpha-D-glucosamine + diphosphate [RHEA:13509]
  alpha-D-glucosamine 1-phosphate + acetyl-CoA = N-acetyl-alpha-D-glucosamine 1-phosphate + CoA + H(+) [RHEA:13725]
